L-homocysteine biosynthesis in Sedimenticola selenatireducens

Class: Amino-acid biosynthesis. Proteins placed by automatic annotation (unreviewed entries).

Sub-pathway: L-homocysteine from S-adenosyl-L-homocysteine
Step 1 of 1: adenosylhomocysteinase (EC 3.13.2.1). Genes: ahcY (FHP88_15330, A0A557S0F7)
  S-adenosyl-L-homocysteine + H2O = L-homocysteine + adenosine [RHEA:21708]
